Molybdopterin biosynthesis in Enterococcus ureilyticus

Class: Cofactor biosynthesis. Proteins placed by automatic annotation (unreviewed entries).

Member: molybdopterin molybdotransferase (EC 2.10.1.1). Genes: BCR24_13720 (A0A1E5HDM9), BCR24_13745 (A0A1E5HDN9)
  adenylyl-molybdopterin + molybdate = Mo-molybdopterin + AMP + H(+) [RHEA:35047]
Member: GTP 3',8-cyclase (EC 4.1.99.22). Genes: moaA (BCR24_13735, A0A1E5HDN4)
  GTP + AH2 + S-adenosyl-L-methionine = (8S)-3',8-cyclo-7,8-dihydroguanosine 5'-triphosphate + 5'-deoxyadenosine + L-methionine + A + H(+) [RHEA:49576]
Member: cyclic pyranopterin monophosphate synthase (EC 4.6.1.17). Genes: moaC (BCR24_13740, A0A1E5HDN3)
  (8S)-3',8-cyclo-7,8-dihydroguanosine 5'-triphosphate = cyclic pyranopterin phosphate + diphosphate [RHEA:49580]
Other members. Genes: BCR24_13725 (A0A1E5HDM4)
